Organism: Spartinivicinus marinus. Proteins placed by automatic annotation (unreviewed entries).

Sub-pathway: xanthine from guanine
Step 1 of 1: guanine deaminase (EC 3.5.4.3). Genes: guaD (H0A36_08755, A0A853I885)
  guanine + H2O + H(+) = xanthine + NH4(+) [RHEA:14665]

Pathway: guanine degradation (purine metabolism) in Spartinivicinus marinus.
